MapMan bin: Protein homeostasis > ubiquitin-proteasome system > 26S proteasome > 20S core particle > beta-type components > component beta type-1
Species: Spirodela polyrhiza
Database: MapMan bin assignment (PLAZA 5.0)
Identifier: 19.2.5.1.2.1
Parent bin: Protein homeostasis > ubiquitin-proteasome system > 26S proteasome > 20S core particle > beta-type components

Genes assigned to this bin (1):
- Spipo5G0000800
